DTTP biosynthesis in Elusimicrobium minutum Pei191

Class: Pyrimidine metabolism. Proteins placed by automatic annotation (unreviewed entries).

Member: thymidylate synthase (FAD) (EC 2.1.1.148). Genes: thyX (Emin_0062, B2KAT3)
  dUMP + (6R)-5,10-methylene-5,6,7,8-tetrahydrofolate + NADPH + H(+) = dTMP + (6S)-5,6,7,8-tetrahydrofolate + NADP(+) [RHEA:29043]
